ced-1
Organism: Caenorhabditis elegans
Protein name: Cell death abnormality protein 1

Ligands in cell-cell communication lists:
1. shn-1 (Protein shank): listed by Armingol 2022; Apoptosis; membrane-bound; SH repeat to SREC; putative based on data